Pathway: Propanoate metabolism - Lotus japonicus
KEGG pathway lja00640
Organism: Lotus japonicus (Eukaryotes > Plants > Eudicots > Pea family)
Projected from a reference pathway through KEGG orthologs, so not all of it need apply to this organism.
Class: Metabolism > Carbohydrate metabolism

## Malonate semialdehyde pathway, propanoyl-CoA => acetyl-CoA (module M00013, partly present)
1) Propanoyl-CoA <=> Propenoyl-CoA. Propanoyl-CoA + Oxygen <=> Propenoyl-CoA + Hydrogen peroxide (R12356, EC 1.3.3.6). Catalysed by acyl-CoA oxidase: Lj4g3v1223640.1, Lj1g3v0385510.1, Lj2g3v2000290.3, Lj2g3v2000290.4, Lj1g3v2358960.1, Lj1g3v2358960.2, Lj1g3v2370090.1, Lj4g3v1221460.1, Lj0g3v0333489.3, Lj4g3v2820140.1.
2) Propenoyl-CoA <=> 3-Hydroxypropionyl-CoA. 3-Hydroxypropionyl-CoA <=> Propenoyl-CoA + H2O (R03045, EC 4.2.1.17). Catalysed by enoyl-CoA hydratase: Lj2g3v3054260.1.
3) 3-Hydroxypropionyl-CoA => 3-Hydroxypropanoate. 3-Hydroxypropanoate + CoA <=> 3-Hydroxypropionyl-CoA + H2O (R03158, EC 3.1.2.4). Catalysed by 3-hydroxyisobutyryl-CoA hydrolase: Lj6g3v0932380.1, Lj3g3v0509640.1, Lj0g3v0351029.1, Lj3g3v3189750.1, Lj5g3v0495890.1, Lj4g3v3093990.1.
4) 3-Hydroxypropanoate <=> 3-Oxopropanoate. 3-Hydroxypropanoate + NAD+ <=> 3-Oxopropanoate + NADH + H+ (R01608, EC 1.1.1.59). Catalysed by 3-hydroxyisobutyrate/3-hydroxypropionate dehydrogenase: Lj6g3v1629990.1.
5) 3-Oxopropanoate => Acetyl-CoA. 3-Oxopropanoate + CoA + NAD+ <=> Acetyl-CoA + CO2 + NADH + H+ (R00705, EC 1.2.1.18, 1.2.1.27). Catalysed by malonate-semialdehyde dehydrogenase (acetylating) / methylmalonate-semialdehyde dehydrogenase: Lj6g3v2192260.1, Lj4g3v0388250.1. Alternatively: 3-Oxopropanoate + CoA + NADP+ <=> Acetyl-CoA + CO2 + NADPH + H+ (R00706, EC 1.2.1.18). Catalysed by malonate-semialdehyde dehydrogenase (acetylating) / methylmalonate-semialdehyde dehydrogenase: Lj6g3v2192260.1, Lj4g3v0388250.1.

## Further reactions
* Propanoyl-CoA <=> Propionyladenylate. Propionyladenylate + CoA <=> AMP + Propanoyl-CoA (R00926, EC 6.2.1.1). Catalysed by acetyl-CoA synthetase: Lj1g3v3943740.1.
* Propionyladenylate <=> Propanoate. ATP + Propanoate <=> Diphosphate + Propionyladenylate (R01354, EC 6.2.1.1). Catalysed by acetyl-CoA synthetase: Lj1g3v3943740.1.
* Thiamin diphosphate + 2-Oxobutanoate => 2-(alpha-Hydroxypropyl)thiamine diphosphate. 2-Oxobutanoate + Thiamin diphosphate <=> 2-(alpha-Hydroxypropyl)thiamine diphosphate + CO2 (R10996, EC 1.2.4.4). Catalysed by 2-oxoisovalerate dehydrogenase E1 component subunit alpha: Lj1g3v0912020.1, Lj1g3v1340510.1; 2-oxoisovalerate dehydrogenase E1 component subunit beta: Lj3g3v1591670.1.
* 2-(alpha-Hydroxypropyl)thiamine diphosphate + Enzyme N6-(lipoyl)lysine <=> Enzyme N6-(S-propyldihydrolipoyl)lysine + Thiamin diphosphate (R10997, EC 1.2.4.4). Catalysed by 2-oxoisovalerate dehydrogenase E1 component subunit alpha: Lj1g3v0912020.1, Lj1g3v1340510.1; 2-oxoisovalerate dehydrogenase E1 component subunit beta: Lj3g3v1591670.1.
* Enzyme N6-(S-propyldihydrolipoyl)lysine => Enzyme N6-(dihydrolipoyl)lysine + Propanoyl-CoA. Propanoyl-CoA + Enzyme N6-(dihydrolipoyl)lysine <=> CoA + Enzyme N6-(S-propyldihydrolipoyl)lysine (R10998, EC 2.3.1.168). Catalysed by 2-oxoisovalerate dehydrogenase E2 component (dihydrolipoyl transacylase): Lj4g3v2309290.1.
* Enzyme N6-(dihydrolipoyl)lysine => Enzyme N6-(lipoyl)lysine. Enzyme N6-(dihydrolipoyl)lysine + NAD+ <=> Enzyme N6-(lipoyl)lysine + NADH + H+ (R07618, EC 1.8.1.4). Catalysed by dihydrolipoyl dehydrogenase: Lj4g3v2251430.1, Lj4g3v2268720.1.
* Acetyl-CoA => Malonyl-CoA. ATP + Acetyl-CoA + HCO3- <=> ADP + Orthophosphate + Malonyl-CoA (R00742, EC 6.4.1.2). Catalysed by acetyl-CoA carboxylase, biotin carboxylase subunit: Lj4g3v3015020.1; acetyl-CoA carboxylase carboxyl transferase subunit alpha: Lj1g3v2628750.3, Lj0g3v0256879.2; acetyl-CoA carboxylase carboxyl transferase subunit beta: Ljchlorog3v0000580.1 (Ljclg3v0000580.1); acetyl-CoA carboxylase biotin carboxyl carrier protein: Lj1g3v2838150.1, Lj1g3v3008790.1, Lj1g3v3008790.2, Lj2g3v1079560.1; acetyl-CoA carboxylase / biotin carboxylase 1: Lj0g3v0268829.1.
* Malonyl-CoA => Acetyl-CoA. Malonyl-CoA <=> Acetyl-CoA + CO2 (R00233, EC 4.1.1.9). Catalysed by malonyl-CoA decarboxylase: Lj6g3v1812080.2.
* (S)-Methylmalonate semialdehyde => Propanoyl-CoA. (S)-Methylmalonate semialdehyde + CoA + NAD+ <=> Propanoyl-CoA + CO2 + NADH + H+ (R00935, EC 1.2.1.27). Catalysed by malonate-semialdehyde dehydrogenase (acetylating) / methylmalonate-semialdehyde dehydrogenase: Lj6g3v2192260.1, Lj4g3v0388250.1.
* Succinate <=> Succinyl-CoA. GTP + Succinate + CoA <=> GDP + Orthophosphate + Succinyl-CoA (R00432, EC 6.2.1.4). Catalysed by succinyl-CoA synthetase alpha subunit: Lj1g3v0395830.1, Lj2g3v0609720.1; succinyl-CoA synthetase beta subunit: Lj5g3v1118370.1.
* 2-Hydroxybutanoic acid <=> 2-Oxobutanoate. 2-Hydroxybutanoic acid + NAD+ <=> 2-Oxobutanoate + NADH + H+ (R01000, EC 1.1.1.27). Catalysed by L-lactate dehydrogenase: Lj4g3v1273790.1, Lj2g3v2002130.1.

## Compounds on the reference map, across all species
Acetyl-CoA; Succinate; Thiamin diphosphate; Malonyl-CoA; Succinyl-CoA; beta-Alanine; Propanoyl-CoA; 2-Oxobutanoate; Glycerone phosphate; Propanoate; (S)-Lactate; 3-Oxopropanoate; (S)-Lactaldehyde; Propanal; Acrylic acid; Methylglyoxal; Propane-1,2-diol; (S)-Methylmalonyl-CoA; Propynoate; Lactoyl-CoA; Propenoyl-CoA; 3-Hydroxypropanoate; (R)-Methylmalonyl-CoA; Methylmalonate; 2-Methylcitrate; beta-Alanyl-CoA; Propanoyl phosphate; (Z)-But-2-ene-1,2,3-tricarboxylate; (2S,3R)-3-Hydroxybutane-1,2,3-tricarboxylate; Hydroxyacetone; 3-Hydroxypropionyl-CoA; Propane-1-ol; Propionyladenylate; 2-Hydroxybutanoic acid; 3-Oxopropionyl-CoA; (S)-Methylmalonate semialdehyde; Enzyme N6-(lipoyl)lysine; Enzyme N6-(dihydrolipoyl)lysine; 2-(alpha-Hydroxypropyl)thiamine diphosphate; Enzyme N6-(S-propyldihydrolipoyl)lysine; 2-Methyl-trans-aconitate

## Related pathways
* Glycolysis / Gluconeogenesis; Citrate cycle (TCA cycle); Glycine, serine and threonine metabolism; Cysteine and methionine metabolism; Valine, leucine and isoleucine degradation; beta-Alanine metabolism; Pyruvate metabolism; C5-Branched dibasic acid metabolism; Pantothenate and CoA biosynthesis
